(R)-pantothenate biosynthesis in Vibrio gazogenes DSM 21264 = NBRC 103151

Class: Cofactor biosynthesis. Proteins placed by automatic annotation (unreviewed entries).

Sub-pathway: (R)-pantoate from 3-methyl-2-oxobutanoate
Step 1 of 2: 3-methyl-2-oxobutanoate hydroxymethyltransferase (EC 2.1.2.11). Genes: panB (SAMN02745781_02562, A0A1M5CIA9)
  (6R)-5,10-methylene-5,6,7,8-tetrahydrofolate + 3-methyl-2-oxobutanoate + H2O = 2-dehydropantoate + (6S)-5,6,7,8-tetrahydrofolate [RHEA:11824]
Step 2 of 2: 2-dehydropantoate 2-reductase (EC 1.1.1.169). Genes: SAMN02745781_00944 (A0A1M4WXX1)
  (R)-pantoate + NADP(+) = 2-dehydropantoate + NADPH + H(+) [RHEA:16233]

Sub-pathway: (R)-pantothenate from (R)-pantoate and beta-alanine
Step 1 of 1: pantoate--beta-alanine ligase (AMP-forming) (EC 6.3.2.1). Genes: panC (SAMN02745781_02563, A0A1M5CIE0)
  (R)-pantoate + beta-alanine + ATP = (R)-pantothenate + AMP + diphosphate + H(+) [RHEA:10912]
